# Aminoacyl-tRNA biosynthesis - Marinilactibacillus sp. 15R
KEGG pathway marr00970
Organism: Marinilactibacillus sp. 15R (Prokaryotes > Bacteria > Bacilli > Marinilactibacillus)
Projected from a reference pathway through KEGG orthologs, so not all of it need apply to this organism.
Class: Genetic Information Processing > Translation

## Reactions
- L-Tyrosine => L-Tyrosyl-tRNA(Tyr). ATP + L-Tyrosine + tRNA(Tyr) <=> AMP + Diphosphate + L-Tyrosyl-tRNA(Tyr) (R02918, EC 6.1.1.1). Catalysed by tyrosyl-tRNA synthetase: BKP56_00815.
- L-Alanine => L-Alanyl-tRNA. ATP + L-Alanine + tRNA(Ala) <=> AMP + Diphosphate + L-Alanyl-tRNA (R03038, EC 6.1.1.7). Catalysed by alanyl-tRNA synthetase: BKP56_08010.
- L-Arginine => L-Arginyl-tRNA(Arg). ATP + L-Arginine + tRNA(Arg) <=> AMP + Diphosphate + L-Arginyl-tRNA(Arg) (R03646, EC 6.1.1.19). Catalysed by arginyl-tRNA synthetase: BKP56_10080.
- L-Asparagine => L-Asparaginyl-tRNA(Asn). ATP + L-Asparagine + tRNA(Asn) <=> AMP + Diphosphate + L-Asparaginyl-tRNA(Asn) (R03648, EC 6.1.1.22). Catalysed by asparaginyl-tRNA synthetase: BKP56_10130.
- L-Asparaginyl-tRNA(Asn) => L-Aspartyl-tRNA(Asn). L-Asparaginyl-tRNA(Asn) + L-Glutamate + Orthophosphate + ADP <=> L-Aspartyl-tRNA(Asn) + L-Glutamine + ATP + H2O (R04212, EC 6.3.5.6). Catalysed by aspartyl-tRNA(Asn)/glutamyl-tRNA(Gln) amidotransferase subunit A: gatA (BKP56_06330); aspartyl-tRNA(Asn)/glutamyl-tRNA(Gln) amidotransferase subunit B: BKP56_06335; aspartyl-tRNA(Asn)/glutamyl-tRNA(Gln) amidotransferase subunit C: BKP56_06325.
- L-Cysteine => L-Cysteinyl-tRNA(Cys). ATP + L-Cysteine + tRNA(Cys) <=> AMP + Diphosphate + L-Cysteinyl-tRNA(Cys) (R03650, EC 6.1.1.16). Catalysed by cysteinyl-tRNA synthetase: BKP56_01965.
- L-Glutamate => L-Glutamyl-tRNA(Gln). ATP + L-Glutamate + tRNA(Gln) <=> AMP + Diphosphate + L-Glutamyl-tRNA(Gln) (R03651, EC 6.1.1.24). Catalysed by nondiscriminating glutamyl-tRNA synthetase: BKP56_01970.
- Glutaminyl-tRNA => L-Glutamyl-tRNA(Gln). Glutaminyl-tRNA + L-Glutamate + Orthophosphate + ADP <=> L-Glutamyl-tRNA(Gln) + L-Glutamine + ATP + H2O (R03905, EC 6.3.5.7). Catalysed by aspartyl-tRNA(Asn)/glutamyl-tRNA(Gln) amidotransferase subunit A: gatA; aspartyl-tRNA(Asn)/glutamyl-tRNA(Gln) amidotransferase subunit B: BKP56_06335; aspartyl-tRNA(Asn)/glutamyl-tRNA(Gln) amidotransferase subunit C: BKP56_06325.
- Glycine => Glycyl-tRNA(Gly). ATP + Glycine + tRNA(Gly) <=> AMP + Diphosphate + Glycyl-tRNA(Gly) (R03654, EC 6.1.1.14). Catalysed by glycyl-tRNA synthetase alpha chain: BKP56_09945; glycyl-tRNA synthetase beta chain: BKP56_09940.
- L-Histidine => L-Histidyl-tRNA(His). ATP + L-Histidine + tRNA(His) <=> AMP + Diphosphate + L-Histidyl-tRNA(His) (R03655, EC 6.1.1.21). Catalysed by histidyl-tRNA synthetase: BKP56_08975.
- L-Isoleucine => L-Isoleucyl-tRNA(Ile). ATP + L-Isoleucine + tRNA(Ile) <=> AMP + Diphosphate + L-Isoleucyl-tRNA(Ile) (R03656, EC 6.1.1.5). Catalysed by isoleucyl-tRNA synthetase: BKP56_07785.
- L-Leucine => L-Leucyl-tRNA. ATP + L-Leucine + tRNA(Leu) <=> AMP + Diphosphate + L-Leucyl-tRNA (R03657, EC 6.1.1.4). Catalysed by leucyl-tRNA synthetase: BKP56_12020.
- L-Lysine => L-Lysyl-tRNA. ATP + L-Lysine + tRNA(Lys) <=> AMP + Diphosphate + L-Lysyl-tRNA (R03658, EC 6.1.1.6). Catalysed by lysyl-tRNA synthetase, class II: BKP56_00520.
- L-Methionine => L-Methionyl-tRNA. ATP + L-Methionine + tRNA(Met) <=> AMP + Diphosphate + L-Methionyl-tRNA (R03659, EC 6.1.1.10). Catalysed by methionyl-tRNA synthetase: BKP56_00785.
- L-Methionyl-tRNA + 10-Formyltetrahydrofolate <=> Tetrahydrofolate + N-Formylmethionyl-tRNA (R03940, EC 2.1.2.9). Catalysed by methionyl-tRNA formyltransferase: BKP56_08340.
- L-Phenylalanine => L-Phenylalanyl-tRNA(Phe). ATP + L-Phenylalanine + tRNA(Phe) <=> AMP + Diphosphate + L-Phenylalanyl-tRNA(Phe) (R03660, EC 6.1.1.20). Catalysed by phenylalanyl-tRNA synthetase alpha chain: BKP56_12290; phenylalanyl-tRNA synthetase beta chain: BKP56_12285.
- L-Proline => L-Prolyl-tRNA(Pro). ATP + L-Proline + tRNA(Pro) <=> AMP + Diphosphate + L-Prolyl-tRNA(Pro) (R03661, EC 6.1.1.15). Catalysed by prolyl-tRNA synthetase: BKP56_08845.
- L-Serine => L-Seryl-tRNA(Ser). ATP + L-Serine + tRNA(Ser) <=> AMP + Diphosphate + L-Seryl-tRNA(Ser) (R03662, EC 6.1.1.11). Catalysed by seryl-tRNA synthetase: BKP56_02175.
- L-Threonine => L-Threonyl-tRNA(Thr). ATP + L-Threonine + tRNA(Thr) <=> AMP + Diphosphate + L-Threonyl-tRNA(Thr) (R03663, EC 6.1.1.3). Catalysed by threonyl-tRNA synthetase: BKP56_07495.
- L-Tryptophan => L-Tryptophanyl-tRNA(Trp). ATP + L-Tryptophan + tRNA(Trp) <=> AMP + Diphosphate + L-Tryptophanyl-tRNA(Trp) (R03664, EC 6.1.1.2). Catalysed by tryptophanyl-tRNA synthetase: BKP56_02445.
- L-Valine => L-Valyl-tRNA(Val). ATP + L-Valine + tRNA(Val) <=> AMP + Diphosphate + L-Valyl-tRNA(Val) (R03665, EC 6.1.1.9). Catalysed by valyl-tRNA synthetase: BKP56_07890.
- L-Aspartate => L-Aspartyl-tRNA(Asp). tRNA(Asp) + L-Aspartate + ATP <=> L-Aspartyl-tRNA(Asp) + Diphosphate + AMP (R05577, EC 6.1.1.12). Catalysed by aspartyl-tRNA synthetase: BKP56_08980.
- L-Glutamate => L-Glutamyl-tRNA(Glu). tRNA(Glu) + L-Glutamate + ATP <=> L-Glutamyl-tRNA(Glu) + Diphosphate + AMP (R05578, EC 6.1.1.24). Catalysed by nondiscriminating glutamyl-tRNA synthetase: BKP56_01970.
- L-Serine => L-Seryl-tRNA(Sec). ATP + L-Serine + tRNA(Sec) <=> AMP + Diphosphate + L-Seryl-tRNA(Sec) (R08218, EC 6.1.1.11). Catalysed by seryl-tRNA synthetase: BKP56_02175.

## Other genes on the map
- BKP56_00500: tRNA-Ala [K14218]
- BKP56_04755: tRNA-Ala [K14218]
- BKP56_02130: tRNA-Arg [K14219]
- BKP56_06735: tRNA-Arg [K14219]
- BKP56_08600: tRNA-Arg [K14219]
- BKP56_11860: tRNA-Arg [K14219]
- BKP56_02025: tRNA-Asn [K14220]
- BKP56_04770: tRNA-Asn [K14220]
- BKP56_09050: tRNA-Asn [K14220]
- BKP56_02080: tRNA-Asp [K14221]
- BKP56_06760: tRNA-Asp [K14221]
- BKP56_06790: tRNA-Asp [K14221]
- BKP56_02050: tRNA-Cys [K14222]
- BKP56_02055: tRNA-Gln [K14223]
- BKP56_04820: tRNA-Gln [K14223]
- BKP56_09385: tRNA-Gln [K14223]
- BKP56_02095: tRNA-Glu [K14224]
- BKP56_04805: tRNA-Glu [K14224]
- BKP56_06780: tRNA-Glu [K14224]
- BKP56_02105: tRNA-Gly [K14225]
- BKP56_02140: tRNA-Gly [K14225]
- BKP56_06725: tRNA-Gly [K14225]
- BKP56_06765: tRNA-Gly [K14225]
- BKP56_06800: tRNA-Gly [K14225]
- BKP56_02060: tRNA-His [K14226]
- BKP56_09380: tRNA-His [K14226]
- BKP56_00505: tRNA-Ile [K14227]
- BKP56_02100: tRNA-Ile [K14227]
- BKP56_06770: tRNA-Ile [K14227]
- BKP56_02045: tRNA-Leu [K14228]
- BKP56_02135: tRNA-Leu [K14228]
- BKP56_02150: tRNA-Leu [K14228]
- BKP56_05975: tRNA-Leu [K14228]
- BKP56_06715: tRNA-Leu [K14228]
- BKP56_06730: tRNA-Leu [K14228]
- BKP56_00480: tRNA-Lys [K14229]
- BKP56_02155: tRNA-Lys [K14229]
- BKP56_06710: tRNA-Lys [K14229]
- BKP56_02085: tRNA-Met [K14230]
- BKP56_02110: tRNA-Met [K14230]
- BKP56_02115: tRNA-Met [K14230]
- BKP56_02120: tRNA-Met [K14230]
- BKP56_06745: tRNA-Met [K14230]
- BKP56_06750: tRNA-Met [K14230]
- BKP56_06755: tRNA-Met [K14230]
- BKP56_02075: tRNA-Phe [K14231]
- BKP56_06795: tRNA-Phe [K14231]
- BKP56_02125: tRNA-Pro [K14232]
- BKP56_06740: tRNA-Pro [K14232]
- BKP56_02090: tRNA-Ser [K14233]
- BKP56_06775: tRNA-Ser [K14233]
- BKP56_06785: tRNA-Ser [K14233]
- BKP56_09055: tRNA-Ser [K14233]
- BKP56_02145: tRNA-Thr [K14234]
- BKP56_04775: tRNA-Thr [K14234]
- BKP56_04810: tRNA-Thr [K14234]
- BKP56_06720: tRNA-Thr [K14234]
- BKP56_02065: tRNA-Trp [K14235]
- BKP56_02070: tRNA-Tyr [K14236]
- BKP56_04815: tRNA-Tyr [K14236]
- BKP56_00485: tRNA-Val [K14237]
- BKP56_02160: tRNA-Val [K14237]
- BKP56_03670: tRNA-Val [K14237]
- BKP56_06705: tRNA-Val [K14237]
